Pathway: Streptomycin biosynthesis - Clostridium asparagiforme
KEGG pathway casp00521
Organism: Clostridium asparagiforme (Prokaryotes > Bacteria > Clostridia > Enterocloster)
Derived from the reference map by orthology, which does not show that the pathway is active here.
Class: Metabolism > Biosynthesis of other secondary metabolites

Streptomycin is an aminocyclitol-aminoglycoside antibiotic produced by Streptomyces griseus. Streptomycin consists of aminocyclitol (streptidine), 6-deoxyhexose (streptose), and N-methyl-L-glucosamine moieties, which are formed by independent biosynthetic pathways. All of the moieties are derived from D-glucose. The streptidine moiety is synthesized via myo-inositol, which is then oxidized at C-1 and transaminated to give scyllo-inosamine. After phosphorylation, the compound is transamidinated by arginine. The same procedure is repeated at the C-3 position. The streptose moiety is made from D-glucose via a dTDP-glucose pathway. The exact biosynthetic route for the N-methyl-L-glucosamine moiety is unknown, though the biosynthetic gene cluster have been proposed.

## dTDP-L-Rha biosynthesis, Glc-1P => dTDP-L-Rha (module M00793, complete in this genome)
(1) D-Glucose 1-phosphate => dTDP-glucose. dTTP + D-Glucose 1-phosphate <=> Diphosphate + dTDP-glucose (R02328, EC 2.7.7.24). Catalysed by glucose-1-phosphate thymidylyltransferase: rfbA (NQ535_03200).
(2) dTDP-glucose => dTDP-4-oxo-6-deoxy-D-glucose. dTDP-glucose <=> dTDP-4-oxo-6-deoxy-D-glucose + H2O (R06513, EC 4.2.1.46). Catalysed by dTDP-glucose 4,6-dehydratase: rfbB (NQ535_03205).
(3) dTDP-4-oxo-6-deoxy-D-glucose <=> dTDP-4-dehydro-beta-L-rhamnose (R06514, EC 5.1.3.13). Catalysed by dTDP-4-dehydrorhamnose 3,5-epimerase: rfbC (NQ535_03495).
(4) dTDP-4-dehydro-beta-L-rhamnose => dTDP-L-rhamnose. dTDP-L-rhamnose + NADP+ <=> dTDP-4-dehydro-beta-L-rhamnose + NADPH + H+ (R02777, EC 1.1.1.133). Catalysed by dTDP-4-dehydrorhamnose reductase: rfbD (NQ535_03210).

## Further reactions
  D-Glucose 1-phosphate <=> D-Glucose 6-phosphate (R08639, EC 5.4.2.2). Catalysed by phosphoglucomutase: NQ535_24730, NQ535_25085.
  D-Glucose => D-Glucose 6-phosphate. ATP + D-Glucose <=> ADP + D-Glucose 6-phosphate (R00299, EC 2.7.1.2). Catalysed by glucokinase: NQ535_19930, NQ535_02305.

## Modules complete in this genome
  dTDP-L-Rha biosynthesis, Glc-1P => dTDP-L-Rha (M00793)
